Target: Aplp2
Organism: Mus musculus (translated from human by orthology)
Identifier: Q06335
Protein name: Amyloid beta precursor like protein 2

Regulation collected from pathway and interaction resources:
- Phosphorylation at Thr667 by Prkca [SIGNOR; PMID 9109675]
- Phosphorylation at Thr680 by Mapk8 [BEL-Large-Corpus, HPRD, KEA, PhosphoSite, SIGNOR, phosphoELM; PMID 14970211, 9109675, 15212693]; Cdk1 [HPRD, KEA, PhosphoSite, SIGNOR, phosphoELM; PMID 9109675, 14970211]; Mapk9 [HPRD, PhosphoSite, phosphoELM]